A KEGG organism pathway
Organism: Tateyamaria sp. SN3-11 (Prokaryotes > Bacteria > Alphaproteobacteria > Tateyamaria)
Projected from a reference pathway through KEGG orthologs, so not all of it need apply to this organism.
Only part of this genome's gene assignments is listed here.

[Reaction sequence 1 (genes listed for only part of it)]
Step 1: D-Glucose 1-phosphate => dTDP-glucose. Reaction R02328.
Step 2: dTDP-glucose => dTDP-4-oxo-6-deoxy-D-glucose. dTDP-glucose <=> dTDP-4-oxo-6-deoxy-D-glucose + H2O (R06513, EC 4.2.1.46). Catalysed by dTDP-glucose 4,6-dehydratase: rfbB (ACMHLQ_13055).
Step 3: dTDP-4-oxo-6-deoxy-D-glucose => dTDP-4-dehydro-beta-L-rhamnose. Reaction R06514.
Step 4: dTDP-4-dehydro-beta-L-rhamnose => dTDP-L-rhamnose. dTDP-L-rhamnose + NADP+ <=> dTDP-4-dehydro-beta-L-rhamnose + NADPH + H+ (R02777, EC 1.1.1.133). Catalysed by dTDP-4-dehydrorhamnose reductase: rfbD (ACMHLQ_13060).

The pathway described above: Polyketide sugar unit biosynthesis - Tateyamaria sp. SN3-11
KEGG pathway tate00523
Class: Metabolism > Metabolism of terpenoids and polyketides

[Modules complete in this genome]
- dTDP-L-Rha biosynthesis, Glc-1P => dTDP-L-Rha (M00793)
